7,8-dihydroneopterin triphosphate biosynthesis in Nitrosopumilus adriaticus

Class: Cofactor biosynthesis. Proteins placed by automatic annotation (unreviewed entries).

Sub-pathway: 7,8-dihydroneopterin triphosphate from GTP
Step 1 of 1: GTP cyclohydrolase I (EC 3.5.4.16). Genes: folE (NADRNF5_0030, A0A0D5C076)
  GTP + H2O = 7,8-dihydroneopterin 3'-triphosphate + formate + H(+) [RHEA:17473]
